Organism: Paenibacillus thalictri. Proteins placed by automatic annotation (unreviewed entries).

Member: phosphate propanoyltransferase (EC 2.3.1.222). Genes: pduL (EYB31_18760, A0A4Q9DPC3), pduL (EYB31_16850, A0A4Q9DTJ3)
  propanoyl-CoA + phosphate = propanoyl phosphate + CoA [RHEA:28046]

Pathway: 1,2-propanediol degradation (polyol metabolism) in Paenibacillus thalictri.
